A KEGG organism pathway
Organism: Cervus canadensis (wapiti) (Eukaryotes > Animals > Mammals > Artiodactyla)
Derived from the reference map by orthology, which does not show that the pathway is active here.

## Interactions and regulation (reference wiring, genes placed by orthology)
  Key: -> activation, -| inhibition, => induced expression, =| repressed expression, --- binding, -+- dissociation, ..> indirect effect, -/- lost interaction, ... state change.
  ATP is linked to RHOA (relation type not given)
  RHOA -> CFL1 group (CFL1, CFL2, 122426540 [CFL], 122426558 [CFL]) (indirect effect)
  Potassium cation is linked to the complex of CASP1 + 122433435 [PYCARD] (relation type not given)
  the complex of CASP1 + 122433435 [PYCARD] -> IL1B
  3',5'-Cyclic AMP is linked to MAPK12 group (MAPK12, MAPK11, MAPK14, MAPK13) and MAPK3/MAPK1/122447261 [ERK] (relation type not given)
  MAPK12 group -> FOS/JUN (phosphorylation)
  MAPK3/MAPK1/122447261 [ERK] -> FOS/JUN (phosphorylation)
  SERPING1 -| the complex of C1R + C1S + C1QA/C1QB/C1QC
  the complex of C1R + C1S + C1QA/C1QB/C1QC -> C2
  C2 -> C3; C5 (indirect effect)
  IRF1 => IL12A/IL12B
  IRF8 => IL12A/IL12B
  TLR4 -> the complex of MYD88 + TIRAP; 122442957 [TIRP]
  TLR4 -> MAPK3/MAPK1/122447261 [ERK]; GNAI2/GNAI3/GNAI1 (phosphorylation, indirect effect)
  122442957 [TIRP] -> TICAM1
  TICAM1 -> IRF3 (indirect effect)
  GNAI2/GNAI3/GNAI1 -> MAPK12 group; MAPK10/MAPK9/MAPK8; MAPK3/MAPK1/122447261 [ERK] (phosphorylation, indirect effect)
  MAPK10/MAPK9/MAPK8 -> FOS/JUN (phosphorylation)
  MYD88 -> the complex of IRAK1 + IRAK4
  the complex of IRAK1 + IRAK4 -> TRAF6
  TRAF6 -> MAPK12 group; MAPK10/MAPK9/MAPK8 (phosphorylation, indirect effect)
  TRAF6 -> NFKB1/RELA (indirect effect)
  NOD1 -> IL1A/IL1B (indirect effect)
  IL1A/IL1B -> NOS2 (indirect effect)

## Genes
  C1R (122423663): complement C1r subcomponent isoform X1 [K01330; EC 3.4.21.41]
  C1S (122423699): complement C1s subcomponent [K01331; EC 3.4.21.42]
  C2 (122429826): complement C2 isoform X1 [K01332; EC 3.4.21.43]
  CASP1 (122449949): caspase-1 isoform X1 [K01370; EC 3.4.22.36]
  122420753: calmodulin-1-like [K02183]
  CALM3 (122420755): calmodulin-3 [K02183]
  CALM2 (122441648): calmodulin-2 [K02183]
  CALML4 (122443081): calmodulin-like protein 4 isoform X1 [K02183]
  CALM1 (122443955): calmodulin-1 isoform X1 [K02183]
  122445547: calmodulin-1 [K02183]
  122448285: calmodulin-like [K02183]
  122448900: calmodulin-2/4-like [K02183]
  CALML6 (122451732): LOW QUALITY PROTEIN: calmodulin-like protein 6 [K02183]
  122453208: calmodulin-1-like [K02183]
  CASP3 (122432443): caspase-3 isoform X1 [K02187; EC 3.4.22.56]
  NFKB1 (122422050): nuclear factor NF-kappa-B p105 subunit isoform X1 [K02580]
  TNF (122430072): tumor necrosis factor [K03156]
  TRAF6 (122449806): TNF receptor-associated factor 6 [K03175; EC 2.3.2.27]
  C1QA (122426646): complement C1q subcomponent subunit A [K03986]
  C1QB (122426674): complement C1q subcomponent subunit B [K03987]
  C1QC (122426755): complement C1q subcomponent subunit C [K03988]
  C3 (122440309): complement C3 [K03990]
  C5 (122432010): complement C5 [K03994]
  SERPING1 (122449786): C1 inhibitor [K04001]
  122451770: complement component 4 binding protein alpha [K04002]
  C4BPA (122452581): complement component 4 binding protein alpha [K04002]
  C4BPB (122452582): complement component 4 binding protein beta [K04003]
  MAPK3 (122433033): mitogen-activated protein kinase 3 [K04371; EC 2.7.11.24]
  122447261: mitogen-activated protein kinase 1-like [K04371; EC 2.7.11.24]
  MAPK1 (122455309): mitogen-activated protein kinase 1 [K04371; EC 2.7.11.24]
  FOS (122443873): proto-oncogene C-Fos [K04379]
  IL1A (122442617): interleukin-1 alpha [K04383]
  CD14 (122439825): monocyte differentiation antigen CD14 [K04391]
  CASP7 (122446263): caspase-7 isoform X1 [K04397; EC 3.4.22.60]
  MAPK10 (122428339): mitogen-activated protein kinase 10 isoform X1 [K04440; EC 2.7.11.24]
  MAPK9 (122440572): mitogen-activated protein kinase 9 isoform X1 [K04440; EC 2.7.11.24]
  MAPK8 (122446321): mitogen-activated protein kinase 8 isoform X1 [K04440; EC 2.7.11.24]
  MAPK12 (122423529): mitogen-activated protein kinase 12 [K04441; EC 2.7.11.24]
  MAPK11 (122423531): mitogen-activated protein kinase 11 [K04441; EC 2.7.11.24]
  MAPK14 (122429123): mitogen-activated protein kinase 14 isoform X1 [K04441; EC 2.7.11.24]
  MAPK13 (122429963): mitogen-activated protein kinase 13 [K04441; EC 2.7.11.24]
  JUN (122436906): transcription factor AP-1 [K04448]
  RHOA (122424963): transforming protein RhoA [K04513]
  IL1B (122441784): interleukin-1 beta [K04519]
  GNAI2 (122424468): guanine nucleotide-binding protein G(I) subunit alpha-2 [K04630]
  GNAI3 (122436579): guanine nucleotide-binding protein G(I) subunit alpha-3 [K04630]
  GNAI1 (122438257): guanine nucleotide-binding protein G(I) subunit alpha-1 [K04630]
  MYD88 (122424834): myeloid differentiation primary response protein MyD88 [K04729]
  IRAK1 (122434303): interleukin-1 receptor-associated kinase 1 isoform X1 [K04730; EC 2.7.11.1]
  IRAK4 (122427504): interleukin-1 receptor-associated kinase 4 isoform X1 [K04733; EC 2.7.11.1]
  RELA (122430633): transcription factor p65 isoform X1 [K04735]
  LY96 (122451162): lymphocyte antigen 96 [K05400]
  TIRAP (122431228): toll/interleukin-1 receptor domain-containing adapter protein isoform X1 [K05403]
  IL6 (122438196): interleukin-6 [K05405]
  IL12A (122444988): interleukin-12 subunit alpha [K05406]
  122442957: TIR domain-containing adapter molecule 2 isoform X1 [K05409]
  IRF3 (122421010): interferon regulatory factor 3 [K05411]
  IL12B (122439617): interleukin-12 subunit beta [K05425]
  IL23A (122427314): interleukin-23 subunit alpha [K05426]
  122428458: C-X-C motif chemokine 6 [K05506]
  ITGB1 (122447938): integrin beta-1 isoform X1 [K05719]
  122426540: cofilin-1-like [K05765]
  122426558: cofilin-1 [K05765]
  CFL1 (122430569): cofilin-1 isoform X1 [K05765]
  CFL2 (122455179): cofilin-2 isoform X1 [K05765]
  TICAM1 (122440258): TIR domain-containing adapter molecule 1 [K05842]
  ITGAM (122433397): integrin alpha-M [K06461]
  ITGB2 (122445429): integrin beta-2 [K06464]
  ITGA5 (122427124): integrin alpha-5 [K06484]
  NOD1 (122438427): nucleotide-binding oligomerization domain-containing protein 1 isoform X1 [K08727]
  IRF1 (122440154): interferon regulatory factor 1 isoform X1 [K09444]
  CXCL8 (122428451): interleukin-8 [K10030]
  122428482: C-X-C motif chemokine 15-like isoform X1 [K10030]
  122446757: pulmonary surfactant-associated protein A [K10067]
  IRF8 (122421366): interferon regulatory factor 8 [K10155]
  TLR4 (122431924): toll-like receptor 4 [K10160]
  122433435: apoptosis-associated speck-like protein containing a CARD [K12799]
  NOS2 (122448629): nitric oxide synthase, inducible isoform X1 [K13241; EC 1.14.13.39]

Name of this pathway: Pertussis - Cervus canadensis (wapiti)
KEGG pathway ccad05133
Class: Human Diseases > Infectious disease: bacterial
